Caffeine metabolism - Citrus sinensis (Valencia orange)
KEGG pathway cit00232
Organism: Citrus sinensis (Valencia orange) (Eukaryotes > Plants > Eudicots > Rue family)
Derived from the reference map by orthology, which does not show that the pathway is active here.
Class: Metabolism > Biosynthesis of other secondary metabolites

Reactions
* 1-Methylxanthine => 1-Methyluric acid. 1-Methylxanthine + H2O + Oxygen <=> 1-Methyluric acid + Hydrogen peroxide (R07942, EC 1.17.3.2). Catalysed by xanthine dehydrogenase/oxidase: 102622737.
* 1,3,7-Trimethyluric acid => 3,6,8-Trimethylallantoin. 1,3,7-Trimethyluric acid + Oxygen + 2 H2O <=> 3,6,8-Trimethylallantoin + CO2 + Hydrogen peroxide (R07981, EC 1.7.3.3). Catalysed by urate oxidase: 102631080.
* 1,7-Dimethylxanthine => 1,7-Dimethyluric acid. 1,7-Dimethylxanthine + Oxygen + H2O <=> 1,7-Dimethyluric acid + Hydrogen peroxide (R07977, EC 1.17.3.2). Catalysed by xanthine dehydrogenase/oxidase: 102622737.
* 7-Methylxanthine => Theobromine. S-Adenosyl-L-methionine + 7-Methylxanthine <=> S-Adenosyl-L-homocysteine + Theobromine (R07919, EC 2.1.1.160). Catalysed by caffeine synthase: 102617008.
* Theobromine => Caffeine. S-Adenosyl-L-methionine + Theobromine <=> S-Adenosyl-L-homocysteine + Caffeine (R07920, EC 2.1.1.160). Catalysed by caffeine synthase: 102617008.
* Theobromine => 3,7-Dimethyluric acid. Theobromine + H2O + Oxygen <=> 3,7-Dimethyluric acid + Hydrogen peroxide (R07978, EC 1.17.3.2). Catalysed by xanthine dehydrogenase/oxidase: 102622737.
* 7-Methylxanthine => 7-Methyluric acid. 7-Methylxanthine + Oxygen + H2O <=> 7-Methyluric acid + Hydrogen peroxide (R07979, EC 1.17.3.2). Catalysed by xanthine dehydrogenase/oxidase: 102622737.
